Organism: Leuconostoc fallax. Proteins placed by automatic annotation (unreviewed entries).

Member: glucose-6-phosphate isomerase (EC 5.3.1.9). Genes: pgi (C5L23_001173, A0A4R5NAP4)
  alpha-D-glucose 6-phosphate = beta-D-fructose 6-phosphate [RHEA:11816]
Member: triose-phosphate isomerase (EC 5.3.1.1). Genes: tpiA (C5L23_000685, A0A4R5N9E7)
  D-glyceraldehyde 3-phosphate = dihydroxyacetone phosphate [RHEA:18585]
Other members. Genes: C5L23_001198 (A0A4R5N9Z3)

Pathway: gluconeogenesis (carbohydrate biosynthesis) in Leuconostoc fallax.
